Lysine biosynthesis - Mycolicibacterium chitae
KEGG pathway mcht00300
Organism: Mycolicibacterium chitae (Prokaryotes > Bacteria > Actinomycetota > Mycolicibacterium)
Genes are placed on KEGG's reference pathway by orthology. The organism may not use every step.
Class: Metabolism > Amino acid metabolism

Lysine biosynthesis, succinyl-DAP pathway, aspartate => lysine (module M00016, complete in this genome)
Step 1: L-Aspartate => 4-Phospho-L-aspartate. ATP + L-Aspartate <=> ADP + 4-Phospho-L-aspartate (R00480, EC 2.7.2.4). Catalysed by aspartate kinase: ask (MCHIJ_17760).
Step 2: 4-Phospho-L-aspartate => L-Aspartate 4-semialdehyde. L-Aspartate 4-semialdehyde + Orthophosphate + NADP+ <=> 4-Phospho-L-aspartate + NADPH + H+ (R02291, EC 1.2.1.11). Catalysed by aspartate-semialdehyde dehydrogenase: asd (MCHIJ_17770).
Step 3: L-Aspartate 4-semialdehyde => (2S,4S)-4-Hydroxy-2,3,4,5-tetrahydrodipicolinate. L-Aspartate 4-semialdehyde + Pyruvate <=> (2S,4S)-4-Hydroxy-2,3,4,5-tetrahydrodipicolinate + H2O (R10147, EC 4.3.3.7). Catalysed by 4-hydroxy-tetrahydrodipicolinate synthase: MCHIJ_21020, dapA (MCHIJ_44240), MCHIJ_13960.
Step 4: (2S,4S)-4-Hydroxy-2,3,4,5-tetrahydrodipicolinate => 2,3,4,5-Tetrahydrodipicolinate. 2,3,4,5-Tetrahydrodipicolinate + NAD+ + H2O <=> (2S,4S)-4-Hydroxy-2,3,4,5-tetrahydrodipicolinate + NADH + H+ (R04198, EC 1.17.1.8). Catalysed by 4-hydroxy-tetrahydrodipicolinate reductase: dapB_3 (MCHIJ_44370), dapB_4 (MCHIJ_47570). Alternatively: 2,3,4,5-Tetrahydrodipicolinate + NADP+ + H2O <=> (2S,4S)-4-Hydroxy-2,3,4,5-tetrahydrodipicolinate + NADPH + H+ (R04199, EC 1.17.1.8). Catalysed by 4-hydroxy-tetrahydrodipicolinate reductase: dapB_3, dapB_4.
Step 5: 2,3,4,5-Tetrahydrodipicolinate => N-Succinyl-2-L-amino-6-oxoheptanedioate. Succinyl-CoA + 2,3,4,5-Tetrahydrodipicolinate + H2O <=> CoA + N-Succinyl-2-L-amino-6-oxoheptanedioate (R04365, EC 2.3.1.117). Catalysed by 2,3,4,5-tetrahydropyridine-2,6-dicarboxylate N-succinyltransferase: dapD (MCHIJ_26590).
Step 6: N-Succinyl-2-L-amino-6-oxoheptanedioate <=> N-Succinyl-LL-2,6-diaminoheptanedioate. N-Succinyl-LL-2,6-diaminoheptanedioate + 2-Oxoglutarate <=> N-Succinyl-2-L-amino-6-oxoheptanedioate + L-Glutamate (R04475, EC 2.6.1.17). Catalysed by acetylornithine/N-succinyldiaminopimelate aminotransferase: argD (MCHIJ_35910); N-succinyldiaminopimelate aminotransferase: MCHIJ_22190.
Step 7: N-Succinyl-LL-2,6-diaminoheptanedioate => LL-2,6-Diaminoheptanedioate. N-Succinyl-LL-2,6-diaminoheptanedioate + H2O <=> Succinate + LL-2,6-Diaminoheptanedioate (R02734, EC 3.5.1.18). Catalysed by succinyl-diaminopimelate desuccinylase: dapE (MCHIJ_26600).
Step 8: LL-2,6-Diaminoheptanedioate <=> meso-2,6-Diaminoheptanedioate (R02735, EC 5.1.1.7). Catalysed by diaminopimelate epimerase: dapF (MCHIJ_43910).
Step 9: meso-2,6-Diaminoheptanedioate => L-Lysine. meso-2,6-Diaminoheptanedioate <=> L-Lysine + CO2 (R00451, EC 4.1.1.20). Catalysed by diaminopimelate decarboxylase: lysA (MCHIJ_27900).

Further reactions
meso-2,6-Diaminoheptanedioate => UDP-N-acetylmuramoyl-L-alanyl-gamma-D-glutamyl-meso-2,6-diaminopimelate. ATP + UDP-N-acetylmuramoyl-L-alanyl-D-glutamate + meso-2,6-Diaminoheptanedioate <=> ADP + Orthophosphate + UDP-N-acetylmuramoyl-L-alanyl-gamma-D-glutamyl-meso-2,6-diaminopimelate (R02788, EC 6.3.2.13). Catalysed by UDP-N-acetylmuramoyl-L-alanyl-D-glutamate--2,6-diaminopimelate ligase: murE (MCHIJ_34660).
UDP-N-acetylmuramoyl-L-alanyl-gamma-D-glutamyl-meso-2,6-diaminopimelate => UDP-N-acetylmuramoyl-L-alanyl-D-glutamyl-6-carboxy-L-lysyl-D-alanyl-D-alanine. ATP + UDP-N-acetylmuramoyl-L-alanyl-gamma-D-glutamyl-meso-2,6-diaminopimelate + D-Alanyl-D-alanine <=> ADP + Orthophosphate + UDP-N-acetylmuramoyl-L-alanyl-D-glutamyl-6-carboxy-L-lysyl-D-alanyl-D-alanine (R04617, EC 6.3.2.10). Catalysed by UDP-N-acetylmuramoyl-tripeptide--D-alanyl-D-alanine ligase: murF (MCHIJ_34670).
L-Homoserine <=> L-Aspartate 4-semialdehyde. L-Homoserine + NAD+ <=> L-Aspartate 4-semialdehyde + NADH + H+ (R01773, EC 1.1.1.3). Catalysed by homoserine dehydrogenase: hom (MCHIJ_27910), MCHIJ_36820.
L-Homoserine <=> L-Aspartate 4-semialdehyde. L-Homoserine + NADP+ <=> L-Aspartate 4-semialdehyde + NADPH + H+ (R01775, EC 1.1.1.3). Catalysed by homoserine dehydrogenase: hom, MCHIJ_36820.

Modules complete in this genome
Lysine biosynthesis, succinyl-DAP pathway, aspartate => lysine (M00016)
